# Human papillomavirus infection - Saimiri boliviensis boliviensis (Bolivian squirrel monkey)
KEGG pathway sbq05165
Organism: Saimiri boliviensis boliviensis (Bolivian squirrel monkey) (Eukaryotes > Animals > Mammals > Primates)
Genes are placed on KEGG's reference pathway by orthology. The organism may not use every step.
Class: Human Diseases > Infectious disease: viral

## Interactions and regulation (reference wiring, genes placed by orthology)
- Key: -> activation, -| inhibition, => induced expression, =| repressed expression, --- binding, -+- dissociation, ..> indirect effect, -/- lost interaction, ... state change.
- WNT1 group (WNT1, WNT2, WNT2B, WNT3A, WNT3, WNT4, WNT5B, WNT5A, WNT6, WNT7A, WNT8A, WNT8B, WNT9B, WNT10A, WNT10B, WNT11, WNT16) -> FZD1 group (FZD1, FZD7, FZD2, FZD3, FZD4, FZD5, FZD6, FZD9, FZD10)
- FZD1 group -> DVL2/DVL1/DVL3
- DVL2/DVL1/DVL3 -| GSK3B
- the complex of GSK3B + AXIN1/AXIN2 + APC2/101049516 [APC] -| CTNNB1
- the complex of PARD6A/PARD6B/PARD6G + PRKCI/PRKCZ + CDC42 + PARD3 --- the complex of MAGI1 + PTEN
- UBE3A -| the complex of CRB3 + INADL + MPP5; the complex of MAGI1 + PTEN; the complex of SCRIB + DLG1/DLG2/DLG3 + LLGL2/LLGL1
- TLR3 -> TICAM1
- TICAM1 -> TRAF3
- TRAF3 -> the complex of IKBKE + TBK1
- the complex of IKBKE + TBK1 -> IRF3
- IRF3 => IFNB1
- UBE3A -> CTNNB1
- CTNNB1 --- TERT
- TERT --- TCF7/TCF7L1/TCF7L2
- EP300/CREBBP -> TP53
- TADA3 -> TP53
- VWF group (VWF, THBS1, THBS3, COMP, THBS2, THBS4, FN1, COL1A2, COL1A1, COL2A1, COL4A3, COL4A4, COL4A5, COL4A1, COL4A2, COL4A6, COL6A1, COL6A3, COL6A5, COL9A1, COL9A2, COL9A3, LAMA2, LAMA1, LAMA3, LAMA5, LAMA4, LAMB1, LAMB2, LAMB3, LAMB4, LAMC1, LAMC2, LAMC3, CHAD, RELN, SPP1, VTN, TNR, TNXB, TNC, TNN, IBSP, 101029972 [COL6A], 101050499 [COL6A], 101052318 [COL6A], 104650868 [LAMA3_5]) -> the complex of ITGA1 group (ITGA1, ITGA2, ITGA2B, ITGA3, ITGA4, ITGA5, ITGA6, ITGA7, ITGA8, ITGA9, ITGA10, ITGA11, ITGAV) + ITGB1 group (ITGB1, ITGB3, ITGB4, ITGB5, ITGB6, ITGB7, ITGB8) + PTK2
- TNF -> TNFRSF1A
- FASLG -> FAS
- FAS -> FADD
- FADD -> CASP8
- CASP8 -> CASP3
- TRADD -> FADD
- PTK2 -> PXN
- PTEN -| Phosphatidylinositol-3,4,5-trisphosphate
- Phosphatidylinositol-3,4,5-trisphosphate -> AKT1/AKT2/AKT3
- AKT1/AKT2/AKT3 -| the complex of TSC1 + TSC2; FOXO1
- AKT1/AKT2/AKT3 -| BAD; GSK3B (phosphorylation)
- AKT1/AKT2/AKT3 -> IKBKG/CHUK/IKBKB; MDM2 (phosphorylation)
- AKT1/AKT2/AKT3 -> VEGFA (indirect effect)
- IKBKG/CHUK/IKBKB -> NFKB1/RELA (indirect effect)
- GSK3B -| CCND1 (phosphorylation)
- FOXO1 => CDKN1B; CDKN1A
- CDKN1A -| the complex of CDK2 + CCNE2/CCNE1
- the complex of CDK2 + CCNE2/CCNE1 -> RB1/RBL1/RBL2
- RB1/RBL1/RBL2 -+- E2F1
- E2F1 => CCNA1/CCNA2; CCNE2/CCNE1
- CDKN1B -| the complex of CDK4/CDK6 + CCND1/CCND2/CCND3; the complex of CDK2 + CCNE2/CCNE1
- the complex of CDK4/CDK6 + CCND1/CCND2/CCND3 -> RB1/RBL1/RBL2
- MDM2 -| TP53
- UBE3A -| the complex of TSC1 + TSC2 (phosphorylation)
- PPP2CA group (PPP2CA, PPP2CB, PPP2R1B, PPP2R1A, PPP2R2C, PPP2R2D, PPP2R2B, PPP2R2A, PPP2R3A, PPP2R3C, PPP2R5A, PPP2R5B, PPP2R5D, PPP2R5E, PPP2R5C, 101047249 [PPP2R3]) -| AKT1/AKT2/AKT3
- UBE3A -| TP53
- TP53 => CDKN1B; CDKN1A
- MTOR -> RPS6KB2/RPS6KB1 (phosphorylation)
- MTOR -| EIF4EBP1/101030055 [EIF4EBP1] (phosphorylation)
- PSMC1 -> RB1/RBL1/RBL2
- PDGFRB -> PIK3CB group (PIK3CB, PIK3CA, PIK3CD, PIK3R1, PIK3R2, PIK3R3); GRB2
- PIK3CB group -> Phosphatidylinositol-3,4,5-trisphosphate
- GRB2 -> SOS1/SOS2
- SOS1/SOS2 -> HRAS/KRAS/NRAS
- HRAS/KRAS/NRAS -> RAF1
- RAF1 -> MAP2K1/MAP2K2 (phosphorylation)
- MAP2K1/MAP2K2 -> MAPK3/MAPK1 (phosphorylation)
- EGF -> EGFR
- EGFR -> GRB2
- EGFR => PTGS2
- EGFR -> PIK3CB group (indirect effect)
- PTGS2 -> Prostaglandin E2
- ATP6V1A group (ATP6V1A, ATP6V1B1, ATP6V1B2, ATP6V1C1, ATP6V1C2, ATP6V1D, ATP6V1E1, ATP6V1E2, ATP6V1F, ATP6V1G2, ATP6V1G3, ATP6V1G1, ATP6V1H, ATP6V0A2, ATP6V0A4, ATP6V0A1, TCIRG1, ATP6V0D1, ATP6V0D2, ATP6V0E2, ATP6V0E1, ATP6V0C, ATP6V0B, ATP6AP1, 101030201 [ATPeV0C], 101047790 [ATPeV0C]) -| EGFR
- UBE3A -| NFX1
- NFX1 =| TERT
- the complex of HDAC1/HDAC2 + CHD4 -| IRF1
- IRF1 => IFNB1
- Prostaglandin E2 -> PTGER4
- PTGER4 -> GNAS/104652116 [GNAS]
- GNAS/104652116 [GNAS] -> 3',5'-Cyclic AMP (indirect effect)
- 3',5'-Cyclic AMP -> PRKACA group (PRKACA, PRKACG, PRKACB, 101034152 [PKA])
- PRKACA group -> CREB1 group (CREB1, CREB3L3, CREB3L4, CREB3L2, CREB3L1, CREB3, CREB5)
- PRKACA group -| BAX (phosphorylation)
- CREB1 group => PTGER4
- IFNA13 group (IFNA13, IFNA21, IFNB1, 101032308 [IFNA], 101032622 [IFNA], 101034105 [IFNA], 101034416 [IFNA], 104649849 [IFNA]) -> IFNAR1
- IFNAR1 -> STAT2
- IFNAR1 --- JAK1; TYK2
- STAT2 --- STAT1
- STAT1 --- STAT2
- IRF9 --- the complex of STAT1 + STAT2
- the complex of STAT1 + STAT2 => EIF2AK2; OASL; MX1/MX2; ISG15
- JAG1 -> NOTCH1 group (NOTCH1, NOTCH2, NOTCH3, NOTCH4)
- MFNG/RFNG/LFNG -| NOTCH1 group
- the complex of NFX1 + PSEN1 => NOTCH1 group (indirect effect)
- the complex of NOTCH1 group + RBPJ/RBPJL + MAML2/MAML1/MAML3 => HES1 group (HES1, HES7, HES2, HES3); HEYL/HEY1/HEY2

## Genes
- WNT2 (101037307): protein Wnt-2 [K00182]
- WNT2B (101051098): protein Wnt-2b isoform X1 [K00182]
- WNT3A (101035500): protein Wnt-3a [K00312]
- WNT3 (101048838): proto-oncogene Wnt-3 isoform X1 [K00312]
- WNT4 (101050255): protein Wnt-4 [K00408]
- WNT5B (101038250): protein Wnt-5b isoform X1 [K00444]
- WNT5A (101040063): protein Wnt-5a isoform X2 [K00444]
- WNT6 (101028364): protein Wnt-6 [K00445]
- WNT7A (101027644): protein Wnt-7a [K00572]
- WNT8A (101037830): LOW QUALITY PROTEIN: protein Wnt-8a [K00714]
- WNT8B (101041057): protein Wnt-8b [K00714]
- PKM (101027444): pyruvate kinase PKM isoform X1 [K00873; EC 2.7.1.40]
- PIK3CB (101027982): phosphatidylinositol 4,5-bisphosphate 3-kinase catalytic subunit beta isoform isoform X1 [K00922; EC 2.7.1.153]
- PIK3CA (101029768): phosphatidylinositol 4,5-bisphosphate 3-kinase catalytic subunit alpha isoform [K00922; EC 2.7.1.153]
- PIK3CD (101052779): phosphatidylinositol 4,5-bisphosphate 3-kinase catalytic subunit delta isoform isoform X1 [K00922; EC 2.7.1.153]
- WNT9B (104650180): protein Wnt-9b [K01064]
- PTEN (101039215): phosphatidylinositol 3,4,5-trisphosphate 3-phosphatase and dual-specificity protein phosphatase PTEN [K01110; EC 3.1.3.16, 3.1.3.48, 3.1.3.67]
- WNT10A (101029432): protein Wnt-10a [K01357]
- WNT10B (101043819): protein Wnt-10b [K01357]
- WNT11 (101050295): protein Wnt-11 [K01384]
- WNT16 (101032778): protein Wnt-16 isoform X1 [K01558]
- APC2 (101034942): adenomatous polyposis coli protein 2 [K02085]
- 101049516: adenomatous polyposis coli protein isoform X1 [K02085]
- CDK4 (101040767): cyclin-dependent kinase 4 [K02089; EC 2.7.11.22]
- CDK6 (101040507): cyclin-dependent kinase 6 [K02091; EC 2.7.11.22]
- CTNNB1 (101043327): catenin beta-1 isoform X1 [K02105]
- ATP6V1H (101047328): V-type proton ATPase subunit H isoform X1 [K02144]
- ATP6V1A (101041261): V-type proton ATPase catalytic subunit A [K02145; EC 7.1.2.2]
- ATP6V0D1 (101028542): V-type proton ATPase subunit d 1 [K02146]
- ATP6V0D2 (101053174): V-type proton ATPase subunit d 2 [K02146]
- ATP6V1B1 (101043270): V-type proton ATPase subunit B, kidney isoform [K02147]
- ATP6V1B2 (101051309): V-type proton ATPase subunit B, brain isoform [K02147]
- ATP6V1C1 (101042857): V-type proton ATPase subunit C 1 [K02148]
- ATP6V1C2 (101046103): V-type proton ATPase subunit C 2 isoform X1 [K02148]
- ATP6V1D (101033128): V-type proton ATPase subunit D [K02149]
- ATP6V1E1 (101050200): V-type proton ATPase subunit E 1 [K02150]
- ATP6V1E2 (101052229): V-type proton ATPase subunit E 2 [K02150]
- ATP6V1F (101044983): V-type proton ATPase subunit F [K02151]
- ATP6V1G2 (101032939): V-type proton ATPase subunit G 2 [K02152]
- ATP6V1G3 (101035408): LOW QUALITY PROTEIN: V-type proton ATPase subunit G 3 [K02152]
- ATP6V1G1 (101048930): V-type proton ATPase subunit G 1 [K02152]
- ATP6V0E2 (101029359): V-type proton ATPase subunit e 2 [K02153]
- ATP6V0E1 (101042407): V-type proton ATPase subunit e 1 [K02153]
- ATP6V0A2 (101037096): LOW QUALITY PROTEIN: V-type proton ATPase 116 kDa subunit a isoform 2 [K02154]
- ATP6V0A4 (101045262): V-type proton ATPase 116 kDa subunit a isoform 4 isoform X1 [K02154]
- ATP6V0A1 (101049040): V-type proton ATPase 116 kDa subunit a isoform 1 [K02154]
- TCIRG1 (101053813): V-type proton ATPase 116 kDa subunit a isoform 3 isoform X1 [K02154]
- 101030201: V-type H+-transporting ATPase 16kDa proteolipid subunit [K02155]
- 101047790: V-type H+-transporting ATPase 16kDa proteolipid subunit [K02155]
- ATP6V0C (101053104): V-type proton ATPase 16 kDa proteolipid subunit [K02155]
- AXIN1 (101035780): axin-1 isoform X2 [K02157]
- BAD (101049631): bcl2-associated agonist of cell death [K02158]
- BAX (101050177): apoptosis regulator BAX [K02159]
- CASP3 (101029697): caspase-3 isoform X1 [K02187; EC 3.4.22.56]
- CDK2 (101053477): cyclin-dependent kinase 2 [K02206; EC 2.7.11.22]
- FZD2 (101046720): frizzled-2 [K02235]
- FZD3 (101037304): frizzled-3 [K02329]
- DVL2 (101028835): segment polarity protein dishevelled homolog DVL-2 isoform X1 [K02353]
- DVL1 (101035529): segment polarity protein dishevelled homolog DVL-1 [K02353]
- DVL3 (101044711): segment polarity protein dishevelled homolog DVL-3 isoform X1 [K02353]
- FZD4 (101054300): frizzled-4 [K02354]
- FADD (101046905): FAS-associated death domain protein [K02373]
- FZD5 (101036058): frizzled-5 [K02375]
- FZD6 (101047742): frizzled-6 [K02376]
- FZD1 (101030044): frizzled-1 [K02432]
- FZD7 (101049451): frizzled-7 [K02432]
- NFKB1 (101035787): nuclear factor NF-kappa-B p105 subunit isoform X1 [K02580]
- NOTCH1 (101030819): neurogenic locus notch homolog protein 1 [K02599]
- TCF7 (101029076): LOW QUALITY PROTEIN: transcription factor 7 [K02620]
- PIK3R1 (101032496): phosphatidylinositol 3-kinase regulatory subunit alpha isoform X1 [K02649]
- PIK3R2 (101033359): phosphatidylinositol 3-kinase regulatory subunit beta [K02649]
- PIK3R3 (101050592): phosphatidylinositol 3-kinase regulatory subunit gamma isoform X1 [K02649]
- HRAS (101047663): GTPase HRas isoform X2 [K02833]
- FZD9 (101030134): frizzled-9 [K02842]
- FZD10 (101032028): frizzled-10 [K02842]
- PSMC1 (101050505): 26S protease regulatory subunit 4 [K03062]
- GSK3B (101051107): glycogen synthase kinase-3 beta isoform X2 [K03083; EC 2.7.11.26]
- SOS1 (101036943): son of sevenless homolog 1 [K03099]
- SOS2 (101046427): son of sevenless homolog 2 [K03099]
- TBPL2 (101038765): TATA box-binding protein-like protein 2 [K03120]
- TBP (101040658): TATA-box-binding protein [K03120]
- TBPL1 (101046128): TATA box-binding protein-like protein 1 [K03120]
- TNF (101031357): tumor necrosis factor isoform X2 [K03156]
- TNFRSF1A (104649955): tumor necrosis factor receptor superfamily member 1A isoform X1 [K03158]
- TRADD (101050794): tumor necrosis factor receptor type 1-associated DEATH domain protein isoform X1 [K03171]
- TRAF3 (101043245): TNF receptor-associated factor 3 [K03174]
- WNT1 (101044133): proto-oncogene Wnt-1 [K03209]
- PPP2R1B (101033118): serine/threonine-protein phosphatase 2A 65 kDa regulatory subunit A beta isoform isoform X1 [K03456]
- PPP2R1A (101034311): serine/threonine-protein phosphatase 2A 65 kDa regulatory subunit A alpha isoform [K03456]
- ATP6V0B (101039958): V-type proton ATPase 21 kDa proteolipid subunit [K03661]
- ATP6AP1 (101041102): V-type proton ATPase subunit S1 [K03662]
- VWF (101044155): von Willebrand factor [K03900]
- PARD3 (101039526): partitioning defective 3 homolog isoform X1 [K04237]
- PTGER4 (101032719): prostaglandin E2 receptor EP4 subtype [K04261]
- 101034152: cAMP-dependent protein kinase catalytic subunit gamma-like [K04345; EC 2.7.11.11]
- PRKACA (101036705): cAMP-dependent protein kinase catalytic subunit alpha isoform X1 [K04345; EC 2.7.11.11]
- PRKACG (101043989): cAMP-dependent protein kinase catalytic subunit gamma isoform X1 [K04345; EC 2.7.11.11]
- PRKACB (101047300): cAMP-dependent protein kinase catalytic subunit beta isoform X1 [K04345; EC 2.7.11.11]
- PPP2R2C (101031700): protein phosphatase 2, regulatory subunit B, gamma [K04354]
- PPP2R2D (101038903): serine/threonine-protein phosphatase 2A 55 kDa regulatory subunit B delta isoform isoform X1 [K04354]
- PPP2R2B (101052911): LOW QUALITY PROTEIN: serine/threonine-protein phosphatase 2A 55 kDa regulatory subunit B beta isoform [K04354]
- PPP2R2A (101054317): serine/threonine-protein phosphatase 2A 55 kDa regulatory subunit B alpha isoform isoform X1 [K04354]
- EGF (101052478): pro-epidermal growth factor [K04357]
- EGFR (101047461): epidermal growth factor receptor [K04361; EC 2.7.10.1]
- GRB2 (101038666): growth factor receptor-bound protein 2 [K04364]
- RAF1 (101054052): RAF proto-oncogene serine/threonine-protein kinase isoform X2 [K04366; EC 2.7.11.1]
- MAP2K1 (101040361): dual specificity mitogen-activated protein kinase kinase 1 [K04368; EC 2.7.12.2]
- MAP2K2 (101036151): dual specificity mitogen-activated protein kinase kinase 2 [K04369; EC 2.7.12.2]
- MAPK3 (101038546): mitogen-activated protein kinase 3 [K04371; EC 2.7.11.24]
- MAPK1 (101043202): mitogen-activated protein kinase 1 [K04371; EC 2.7.11.24]
- PPP2CA (101028752): serine/threonine-protein phosphatase 2A catalytic subunit alpha isoform [K04382; EC 3.1.3.16]
- PPP2CB (101037428): serine/threonine-protein phosphatase 2A catalytic subunit beta isoform [K04382; EC 3.1.3.16]
- AXIN2 (101036328): axin-2 isoform X1 [K04385]
- FASLG (101035660): tumor necrosis factor ligand superfamily member 6 isoform X1 [K04389]
- FAS (101035635): tumor necrosis factor receptor superfamily member 6 [K04390]
- CDC42 (101050895): cell division control protein 42 homolog isoform X1 [K04393]
- CASP8 (101053601): caspase-8 isoform X1 [K04398; EC 3.4.22.61]
- TP53 (101043647): cellular tumor antigen p53 [K04451]
- AKT1 (101034861): RAC-alpha serine/threonine-protein kinase [K04456; EC 2.7.11.1]
- AKT2 (101040766): RAC-beta serine/threonine-protein kinase isoform X1 [K04456; EC 2.7.11.1]
- AKT3 (101045714): RAC-gamma serine/threonine-protein kinase isoform X1 [K04456; EC 2.7.11.1]
- CHUK (101044006): inhibitor of nuclear factor kappa-B kinase subunit alpha [K04467; EC 2.7.11.10]
- TCF7L1 (101033762): transcription factor 7-like 1 [K04490]
- TCF7L2 (101037011): transcription factor 7-like 2 [K04491]
- EP300 (101033803): histone acetyltransferase p300 [K04498; EC 2.3.1.48]
- CREBBP (101050224): CREB-binding protein isoform X1 [K04498; EC 2.3.1.48]
- CCND1 (101047858): G1/S-specific cyclin-D1 isoform X1 [K04503]
- PSEN1 (101027408): presenilin-1 isoform X1 [K04505; EC 3.4.23.-]
- GNAS (101043452): guanine nucleotide-binding protein G(s) subunit alpha isoforms XLas isoform X1 [K04632]
- 104652116: neuroendocrine secretory protein 55 [K04632]
- THBS3 (101039744): thrombospondin-3 isoform X1 [K04659]
- COMP (101040437): cartilage oligomeric matrix protein [K04659]
- THBS2 (101043743): thrombospondin-2 [K04659]
- THBS4 (101046556): thrombospondin-4 [K04659]
- RBL1 (101050771): retinoblastoma-like protein 1 [K04681]
- RPS6KB2 (101033758): ribosomal protein S6 kinase beta-2 isoform X1 [K04688; EC 2.7.11.1]
- RPS6KB1 (101038541): ribosomal protein S6 kinase beta-1 isoform X1 [K04688; EC 2.7.11.1]
- IRF9 (101051991): LOW QUALITY PROTEIN: interferon regulatory factor 9 [K04693]
- ATM (101040534): serine-protein kinase ATM [K04728; EC 2.7.11.1]
- RELA (101035406): transcription factor p65 [K04735]
- PDGFRB (101040158): platelet-derived growth factor receptor beta [K05089; EC 2.7.10.1]
- IFNAR1 (101035044): interferon alpha/beta receptor 1 [K05130]
- TLR3 (101049918): toll-like receptor 3 [K05401]
- TBK1 (101053608): serine/threonine-protein kinase TBK1 [K05410; EC 2.7.11.10]
- IRF3 (101033122): interferon regulatory factor 3 isoform X1 [K05411]
- 101032308: interferon alpha-8-like [K05414]
- 101032622: interferon alpha-2-like [K05414]
- IFNA13 (101032943): interferon alpha-1/13 [K05414]
- 101034105: interferon alpha-8-like [K05414]
- 101034416: interferon alpha-5-like [K05414]
- IFNA21 (101034728): interferon alpha-21 [K05414]
- 104649849: interferon alpha-5-like [K05414]
- IFNB1 (101035681): interferon beta [K05415]
- VEGFA (101032691): vascular endothelial growth factor A isoform X1 [K05448]
- MAGI1 (101032590): membrane-associated guanylate kinase, WW and PDZ domain-containing protein 1 isoform X1 [K05631]
- LAMC1 (101037029): laminin subunit gamma-1 [K05635]
- LAMB1 (101045731): laminin subunit beta-1 [K05636]
- LAMA2 (101032961): laminin subunit alpha-2 isoform X1 [K05637]
- LAMA1 (101041079): laminin subunit alpha-1 [K05637]
- FN1 (101045340): fibronectin isoform X10 [K05717]
- ITGB1 (101040620): integrin beta-1 isoform X1 [K05719]
- PTK2 (101052217): focal adhesion kinase 1 [K05725; EC 2.7.10.2]
- PXN (101054286): paxillin isoform X1 [K05760]
- TICAM1 (101041287): TIR domain-containing adapter molecule 1 [K05842]
- CREB1 (101034085): cyclic AMP-responsive element-binding protein 1 isoform X1 [K05870]
- MFNG (101028632): fringe [K05948; EC 2.4.1.222]
- RFNG (101031267): fringe [K05948; EC 2.4.1.222]
- LFNG (101052656): fringe [K05948; EC 2.4.1.222]
- JAG1 (101043243): protein jagged-1 isoform X1 [K06052]
- RBPJ (101051066): recombining binding protein suppressor of hairless isoform X3 [K06053]
- RBPJL (101051431): recombining binding protein suppressor of hairless-like protein isoform X1 [K06053]
- HES1 (101047984): transcription factor HES-1 [K06054]
- MAML2 (101033442): mastermind [K06061]
- MAML1 (101038013): mastermind [K06061]
- MAML3 (101046628): mastermind [K06061]
- HDAC1 (101039964): histone deacetylase 1 [K06067; EC 3.5.1.98]
- HDAC2 (101041477): histone deacetylase 2 [K06067; EC 3.5.1.98]
- PRKCI (101037993): protein kinase C iota type [K06069; EC 2.7.11.13]
- CRB3 (101051868): protein crumbs homolog 3 [K06090]
- MPP5 (101031949): MAGUK p55 subfamily member 5 isoform X1 [K06091]
- INADL (101030677): inaD-like protein [K06092]
- PARD6A (101031506): partitioning defective 6 homolog alpha isoform X2 [K06093]
- PARD6B (101035488): partitioning defective 6 homolog beta [K06093]
- PARD6G (101043414): partitioning defective 6 homolog gamma [K06093]
- LLGL2 (101037927): lethal(2) giant larvae protein homolog 2 isoform X1 [K06094]
- LLGL1 (101045260): lethal(2) giant larvae protein homolog 1 [K06094]
- COL1A2 (101045518): collagen alpha-2(I) chain [K06236]
- COL1A1 (101051510): collagen alpha-1(I) chain isoform X1 [K06236]
- COL4A3 (101034927): collagen alpha-3(IV) chain isoform X1 [K06237]
- COL4A4 (101035241): collagen alpha-4(IV) chain [K06237]
- COL4A5 (101035708): collagen alpha-5(IV) chain isoform X3 [K06237]
- COL4A1 (101038957): collagen alpha-1(IV) chain [K06237]
- COL4A2 (101044518): collagen alpha-2(IV) chain [K06237]
- COL4A6 (101051846): collagen alpha-6(IV) chain [K06237]
- 101029972: collagen alpha-4(VI) chain-like [K06238]
- COL6A1 (101032798): collagen alpha-1(VI) chain [K06238]
- 101050499: collagen alpha-2(VI) chain [K06238]
- 101052318: collagen alpha-6(VI) chain [K06238]
- COL6A3 (101052394): collagen alpha-3(VI) chain [K06238]
- COL6A5 (101053288): collagen alpha-5(VI) chain isoform X1 [K06238]
- LAMA3 (101042136): laminin subunit alpha-3 isoform X1 [K06240]
- LAMA5 (101046958): laminin subunit alpha-5 [K06240]
- 104650868: laminin subunit alpha-3-like [K06240]
- LAMA4 (101054093): laminin subunit alpha-4 [K06241]
- LAMB2 (101027384): laminin subunit beta-2 [K06243]
- LAMB3 (101041547): laminin subunit beta-3 [K06244]
- LAMB4 (101050272): laminin subunit beta-4 [K06245]
- LAMC2 (101035864): laminin subunit gamma-2 [K06246]
- LAMC3 (101054103): laminin subunit gamma-3 [K06247]
- CHAD (101027984): chondroadherin [K06248]
- RELN (101049210): reelin [K06249; EC 3.4.21.-]
- SPP1 (101054347): secreted phosphoprotein 1 [K06250]
- VTN (101045891): vitronectin [K06251]
- TNR (101027727): tenascin-R [K06252]
- TNXB (101035776): tenascin-X [K06252]
- TNC (101047122): tenascin isoform X1 [K06252]
- TNN (101050844): tenascin-N [K06252]
- IBSP (101052746): integrin binding sialoprotein [K06253]
- ITGA2B (101031876): integrin alpha-IIb [K06476]
- ITGA1 (101041823): integrin alpha-1 [K06480]
- ITGA2 (101041311): integrin alpha-2 [K06481]
- ITGA3 (101050876): integrin alpha-3 [K06482]
- ITGA4 (101048275): integrin alpha-4 [K06483]
- ITGA5 (101043820): integrin alpha-5 [K06484]
- ITGA6 (101045102): integrin alpha-6 isoform X2 [K06485]
- ITGAV (101032614): integrin alpha-V [K06487]
- ITGB3 (101049562): integrin beta-3 isoform X1 [K06493]
- ITGB4 (101037393): integrin beta-4 [K06525]
- ITGA7 (101050387): integrin alpha-7 isoform X1 [K06583]
- ITGA8 (101043234): integrin alpha 8 [K06584]
- ITGA9 (101038034): integrin alpha 9 [K06585]
- ITGA10 (101040453): integrin alpha 10 [K06586]
- ITGA11 (101035789): integrin alpha 11 [K06587]
- ITGB5 (101029859): integrin beta-5 [K06588]
- ITGB6 (101045524): integrin beta-6 isoform X1 [K06589]
- ITGB7 (101028462): integrin beta-7 [K06590]
- ITGB8 (101039828): integrin beta-8 [K06591]
- RB1 (101038309): retinoblastoma-associated protein [K06618]
- CDKN1B (101030975): cyclin-dependent kinase inhibitor 1B [K06624]
- CDKN1A (101041919): cyclin-dependent kinase inhibitor 1 isoform X2 [K06625]
- CCNE2 (101036684): G1/S-specific cyclin-E2 [K06626]
- CCNE1 (101052282): G1/S-specific cyclin-E1 [K06626]
- CCNA1 (101040909): cyclin-A1 [K06627]
- CCNA2 (104652690): cyclin-A2 [K06627]
- ATR (101043200): serine/threonine-protein kinase ATR [K06640; EC 2.7.11.1]
- MDM2 (101036938): E3 ubiquitin-protein ligase Mdm2 [K06643; EC 2.3.2.27]
- 101032412: patr class I histocompatibility antigen, A-126 alpha chain-like isoform X1 [K06751]
- 101033054: class I histocompatibility antigen, Gogo-B*0103 alpha chain-like [K06751]
- 101040568: patr class I histocompatibility antigen, A-126 alpha chain-like isoform X1 [K06751]
- 101040674: patr class I histocompatibility antigen, A-2 alpha chain-like [K06751]
- 101040877: class I histocompatibility antigen, Gogo-C*0202 alpha chain-like isoform X1 [K06751]
- 101041111: patr class I histocompatibility antigen, A-2 alpha chain-like [K06751]
- 101042893: LOW QUALITY PROTEIN: saoe class I histocompatibility antigen, A alpha chain-like [K06751]
- 101043856: patr class I histocompatibility antigen, A-2 alpha chain-like [K06751]
- 101044935: LOW QUALITY PROTEIN: popy class I histocompatibility antigen, alpha chain E [K06751]
- 101046108: HLA class I histocompatibility antigen, B-27 alpha chain-like [K06751]
- 101050220: LOW QUALITY PROTEIN: saoe class I histocompatibility antigen, A alpha chain-like [K06751]
- 101050865: patr class I histocompatibility antigen, A-2 alpha chain-like [K06751]
- 104650390: class I histocompatibility antigen, B alpha chain-like [K06751]
- 104650398: putative HLA class I histocompatibility antigen, alpha chain H [K06751]
- FOXO1 (101053657): forkhead box protein O1 [K07201]
- MTOR (101047083): serine/threonine-protein kinase mTOR [K07203; EC 2.7.11.1]
- EIF4EBP1 (101029508): eukaryotic translation initiation factor 4E-binding protein 1 [K07205]
- 101030055: eukaryotic translation initiation factor 4E binding protein 1 [K07205]
- TSC1 (101028002): hamartin isoform X1 [K07206]
- TSC2 (101031475): tuberin isoform X5 [K07207]
- IKBKB (101052971): inhibitor of nuclear factor kappa-B kinase subunit beta [K07209; EC 2.7.11.10]
- IKBKG (101043425): NF-kappa-B essential modulator isoform X1 [K07210]
- IKBKE (101027871): inhibitor of nuclear factor kappa-B kinase subunit epsilon isoform X1 [K07211; EC 2.7.11.10]
- KRAS (101047035): GTPase KRas isoform X1 [K07827]
- NRAS (101036877): GTPase NRas [K07828]
- COL9A1 (101031035): collagen type IX alpha [K08131]
- COL9A2 (101036456): collagen type IX alpha [K08131]
- COL9A3 (101049177): collagen type IX alpha [K08131]
- CSNK1A1L (101036015): casein kinase I isoform alpha-like [K08957; EC 2.7.11.1]
- CSNK1A1 (101037076): casein kinase I isoform alpha isoform X1 [K08957; EC 2.7.11.1]
- CREB5 (101054090): cyclic AMP-responsive element-binding protein 5 isoform X1 [K09047]
- CREB3L3 (101036473): cyclic AMP-responsive element-binding protein 3-like protein 3 isoform X1 [K09048]
- CREB3L4 (101041199): cyclic AMP-responsive element-binding protein 3-like protein 4 isoform X4 [K09048]
- CREB3L2 (101042795): cyclic AMP-responsive element-binding protein 3-like protein 2 isoform X1 [K09048]
- CREB3L1 (101044974): cyclic AMP-responsive element-binding protein 3-like protein 1 [K09048]
- CREB3 (101052885): cyclic AMP-responsive element-binding protein 3 [K09048]
- HES7 (101050009): transcription factor HES-7 isoform X2 [K09087]
- HES2 (101051877): transcription factor HES-2 [K09087]
- HES3 (101032688): transcription factor HES-3 [K09088]
- HEYL (101041773): hairy/enhancer-of-split related with YRPW motif-like protein isoform X1 [K09091]
- HEY1 (101047640): hairy/enhancer-of-split related with YRPW motif protein 1 isoform X2 [K09091]
- HEY2 (101050354): hairy/enhancer-of-split related with YRPW motif protein 2 [K09091]
- IRF1 (101039413): interferon regulatory factor 1 [K09444]
- CCND2 (101049141): G1/S-specific cyclin-D2 [K10151]
- CCND3 (101047749): G1/S-specific cyclin-D3 isoform X1 [K10152]
- TUBG2 (101039363): tubulin gamma-2 chain isoform X2 [K10389]
- 101039894: tubulin gamma-1 chain isoform X1 [K10389]
- UBE3A (101050538): ubiquitin-protein ligase E3 A [K10587; EC 2.3.2.26]
- UBR4 (101039083): E3 ubiquitin-protein ligase UBR4 [K10691; EC 2.3.2.27]
- TERT (101033079): telomerase reverse transcriptase [K11126; EC 2.7.7.49]
- JAK1 (101031615): tyrosine-protein kinase JAK1 [K11217; EC 2.7.10.2]
- TYK2 (101028662): non-receptor tyrosine-protein kinase TYK2 [K11219; EC 2.7.10.2]
- STAT1 (101030811): signal transducer and activator of transcription 1-alpha/beta [K11220]
- STAT2 (101029836): signal transducer and activator of transcription 2 [K11221]
- TADA3 (101042364): transcriptional adapter 3 isoform X1 [K11315]
- PPP2R3A (101043125): serine/threonine-protein phosphatase 2A regulatory subunit B'' subunit alpha isoform X1 [K11583]
- 101047249: uncharacterized protein LOC101047249 [K11583]
- PPP2R3C (101049552): serine/threonine-protein phosphatase 2A regulatory subunit B'' subunit gamma isoform X1 [K11583]
- PPP2R5A (101028072): serine/threonine-protein phosphatase 2A 56 kDa regulatory subunit alpha isoform [K11584]
- PPP2R5B (101028554): serine/threonine-protein phosphatase 2A 56 kDa regulatory subunit beta isoform [K11584]
- PPP2R5D (101028563): serine/threonine-protein phosphatase 2A 56 kDa regulatory subunit delta isoform [K11584]
- PPP2R5E (101049860): serine/threonine-protein phosphatase 2A 56 kDa regulatory subunit epsilon isoform isoform X1 [K11584]
- PPP2R5C (101050938): serine/threonine-protein phosphatase 2A 56 kDa regulatory subunit gamma isoform isoform X1 [K11584]
- CHD4 (101027835): chromodomain-helicase-DNA-binding protein 4 [K11643; EC 5.6.2.-]
- PTGS2 (101027603): prostaglandin G/H synthase 2 [K11987; EC 1.14.99.1]
- DLG2 (101032013): disks large homolog 2 isoform X1 [K12075]
- DLG1 (101032502): disks large homolog 1 isoform X2 [K12076]
- ISG15 (101047532): ubiquitin cross-reactive protein [K12159]
- NFX1 (101027617): LOW QUALITY PROTEIN: transcriptional repressor NF-X1 [K12236]
- SLC9A3R1 (101047062): Na(+)/H(+) exchange regulatory cofactor NHE-RF1 [K13365]
- BCAP31 (104649837): B-cell receptor-associated protein 31 [K14009]
- BAK1 (101041291): bcl-2 homologous antagonist/killer [K14021]
- OASL (101047267): 2'-5'-oligoadenylate synthase-like protein [K14608]
- MX1 (101040665): interferon-induced GTP-binding protein Mx [K14754]
- MX2 (101040991): interferon-induced GTP-binding protein Mx [K14754]
- SCRIB (101045554): protein scribble homolog [K16175]
- EIF2AK2 (101053943): interferon-induced, double-stranded RNA-activated protein kinase [K16195; EC 2.7.11.1]
- RBL2 (101038159): retinoblastoma-like protein 2 isoform X1 [K16332]
- THBS1 (101029602): thrombospondin-1 [K16857]
- E2F1 (101029045): transcription factor E2F1 [K17454]
- PRKCZ (101039978): protein kinase C zeta type isoform X4 [K18952; EC 2.7.11.13]
- COL2A1 (101041402): collagen alpha-1(II) chain isoform X1 [K19719]
- NOTCH2 (101041963): neurogenic locus notch homolog protein 2 [K20994]
- NOTCH3 (101043110): neurogenic locus notch homolog protein 3 [K20995]
- NOTCH4 (101035143): neurogenic locus notch homolog protein 4 [K20996]
- DLG3 (101038838): disks large homolog 3 isoform X3 [K21098]
